MapMan bin: Protein homeostasis > ubiquitin-proteasome system > ubiquitin-fold protein conjugation > ubiquitin conjugation (ubiquitylation) > polyubiquitination > ligating E3 protein (RGLG)
Species: Physcomitrium patens
Database: MapMan bin assignment (PLAZA 5.0)
Identifier: 19.2.2.1.5.2
Parent bin: Protein homeostasis > ubiquitin-proteasome system > ubiquitin-fold protein conjugation > ubiquitin conjugation (ubiquitylation) > polyubiquitination

Genes assigned to this bin (4):
LOC112276413, LOC112278782, LOC112286011, LOC112275577
